Pathway: Phenylalanine, tyrosine and tryptophan biosynthesis - Brassica napus (rape)
KEGG pathway bna00400
Organism: Brassica napus (rape) (Eukaryotes > Plants > Eudicots > Mustard family)
The steps and any description are KEGG's general ones. This genome's genes are matched to them by orthology.
Class: Metabolism > Amino acid metabolism

Shikimate pathway, phosphoenolpyruvate + erythrose-4P => chorismate (module M00022, complete in this genome):
(1) Phosphoenolpyruvate + D-Erythrose 4-phosphate => 2-Dehydro-3-deoxy-D-arabino-heptonate 7-phosphate. Phosphoenolpyruvate + D-Erythrose 4-phosphate + H2O <=> 2-Dehydro-3-deoxy-D-arabino-heptonate 7-phosphate + Orthophosphate (R01826, EC 2.5.1.54). Catalysed by 3-deoxy-7-phosphoheptulonate synthase: 106354562, 106354705, 106368724, 106434230, 106451244, 106452058, 106438537, 106437202, 106437203, 106425980.
(2) 2-Dehydro-3-deoxy-D-arabino-heptonate 7-phosphate => 3-Dehydroquinate. 2-Dehydro-3-deoxy-D-arabino-heptonate 7-phosphate <=> 3-Dehydroquinate + Orthophosphate (R03083, EC 4.2.3.4). Catalysed by 3-dehydroquinate synthase: 106366334, 106392246.
(3) 3-Dehydroquinate <=> 3-Dehydroshikimate. 3-Dehydroquinate <=> 3-Dehydroshikimate + H2O (R03084, EC 4.2.1.10). Catalysed by 3-dehydroquinate dehydratase / shikimate dehydrogenase: 106439094, 106388835, 106389628, 106397587, 125580951, 125609117.
(4) 3-Dehydroshikimate <=> Shikimate. Shikimate + NADP+ <=> 3-Dehydroshikimate + NADPH + H+ (R02413, EC 1.1.1.25). Catalysed by 3-dehydroquinate dehydratase / shikimate dehydrogenase: 106439094, 106388835, 106389628, 106397587, 125580951, 125609117.
(5) Shikimate => Shikimate 3-phosphate. ATP + Shikimate <=> ADP + Shikimate 3-phosphate (R02412, EC 2.7.1.71). Catalysed by shikimate kinase: 106355569, 106439097, 106375912, 106420775, 111201634.
(6) Shikimate 3-phosphate <=> 5-O-(1-Carboxyvinyl)-3-phosphoshikimate. Phosphoenolpyruvate + Shikimate 3-phosphate <=> Orthophosphate + 5-O-(1-Carboxyvinyl)-3-phosphoshikimate (R03460, EC 2.5.1.19). Catalysed by 3-phosphoshikimate 1-carboxyvinyltransferase: 106371206, 106429645, 106438248, 106391933.
(7) 5-O-(1-Carboxyvinyl)-3-phosphoshikimate => Chorismate. 5-O-(1-Carboxyvinyl)-3-phosphoshikimate <=> Chorismate + Orthophosphate (R01714, EC 4.2.3.5). Catalysed by chorismate synthase: 106360510, 106431065, 106423780, 111215631, 125608941.

Tryptophan biosynthesis, chorismate => tryptophan (module M00023, complete in this genome):
(1) Chorismate => Anthranilate. Chorismate + Ammonia <=> Anthranilate + Pyruvate + H2O (R00985, EC 4.1.3.27). Catalysed by anthranilate synthase component I: 106438357, 106427871, 106418993, 106382970, 106390206, 106411289; anthranilate synthase component II: 106361878, 106361939, 106367360, 106367434, 106430652. Alternatively: Chorismate + L-Glutamine <=> Anthranilate + Pyruvate + L-Glutamate (R00986, EC 4.1.3.27). Catalysed by anthranilate synthase component I: 106438357, 106427871, 106418993, 106382970, 106390206, 106411289; anthranilate synthase component II: 106361878, 106361939, 106367360, 106367434, 106430652.
(2) Anthranilate <=> N-(5-Phospho-D-ribosyl)anthranilate. N-(5-Phospho-D-ribosyl)anthranilate + Diphosphate <=> Anthranilate + 5-Phospho-alpha-D-ribose 1-diphosphate (R01073, EC 2.4.2.18). Catalysed by anthranilate phosphoribosyltransferase: 106432520, 106426145, 106380774, 106387761.
(3) N-(5-Phospho-D-ribosyl)anthranilate <=> 1-(2-Carboxyphenylamino)-1-deoxy-D-ribulose 5-phosphate (R03509, EC 5.3.1.24). Catalysed by phosphoribosylanthranilate isomerase: 106380843, 106422765.
(4) 1-(2-Carboxyphenylamino)-1-deoxy-D-ribulose 5-phosphate <=> Indoleglycerol phosphate. 1-(2-Carboxyphenylamino)-1-deoxy-D-ribulose 5-phosphate <=> Indoleglycerol phosphate + CO2 + H2O (R03508, EC 4.1.1.48). Catalysed by indole-3-glycerol phosphate synthase: 106361822, 106348973, 106390814, 111198715.
(5) Indoleglycerol phosphate <=> L-Tryptophan. L-Serine + Indoleglycerol phosphate <=> L-Tryptophan + D-Glyceraldehyde 3-phosphate + H2O (R02722, EC 4.2.1.20). Catalysed by tryptophan synthase alpha chain: 106426750, 106415880, 106415239; tryptophan synthase beta chain: 106355318, 106362156, 106354950, 106371239, 106356223, 106440909, 106430438, 106362152, 106390556, 106399829, 106410812, 106366997, 106401644, 125591693, 125591949; tryptophan synthase beta chain: 106355450, 106445895, 106436375, 106376988, 106376499, 106407385.

Phenylalanine biosynthesis, chorismate => arogenate => phenylalanine (module M00910, complete in this genome):
(1) Chorismate <=> Prephenate (R01715, EC 5.4.99.5). Catalysed by chorismate mutase: 106349127, 106354066, 106353832, 106383385, 106397521, 106397603, 106402493, 106411235.
(2) Prephenate => L-Arogenate. Oxaloacetate + L-Arogenate <=> L-Aspartate + Prephenate (R01731, EC 2.6.1.78). Catalysed by bifunctional aspartate aminotransferase and glutamate/aspartate-prephenate aminotransferase: 106368705, 106446400, 106375928, 106411660. Alternatively: L-Arogenate + 2-Oxoglutarate <=> Prephenate + L-Glutamate (R07276, EC 2.6.1.79). Catalysed by bifunctional aspartate aminotransferase and glutamate/aspartate-prephenate aminotransferase: 106368705, 106446400, 106375928, 106411660.
(3) L-Arogenate => L-Phenylalanine. L-Arogenate <=> L-Phenylalanine + H2O + CO2 (R00691, EC 4.2.1.51, 4.2.1.91). Catalysed by arogenate/prephenate dehydratase: 106380293, 106347647, 106362165, 106452944, 106446738, 106436926, 106427864, 111197794, 106374925, 106388896, 106384611, 106385680, 106397471, 106397482, 106397484, 106397056, 106413870, 106420031, 106420042, 111212716, 106371643.

Phenylalanine biosynthesis, chorismate => phenylpyruvate => phenylalanine (module M00024, partly present):
(1) Chorismate <=> Prephenate. Reaction R01715 (106349127, 106354066, 106353832, 106383385, 106397521, 106397603, 106402493, 106411235), as in step 1 of module M00910.
(2) Prephenate => Phenylpyruvate. Prephenate <=> Phenylpyruvate + H2O + CO2 (R01373, EC 4.2.1.51, 4.2.1.91). Catalysed by arogenate/prephenate dehydratase: 106380293, 106347647, 106362165, 106452944, 106446738, 106436926, 106427864, 111197794, 106374925, 106388896, 106384611, 106385680, 106397471, 106397482, 106397484, 106397056, 106413870, 106420031, 106420042, 111212716, 106371643.
(3) Phenylpyruvate <=> L-Phenylalanine. L-Phenylalanine + 2-Oxoglutarate <=> Phenylpyruvate + L-Glutamate (R00694, EC 2.6.1.1, 2.6.1.5, 2.6.1.9). Catalysed by aspartate aminotransferase, chloroplastic: 106371888, 106453582, 106423385, 125609243; tyrosine aminotransferase: 106368591, 106363727, 106438398, 106374529, 106373574, 106381241, 106388375, 106384874, 106390999, 106399847, 106413506, 111197947, 106390270, 106440999, 106407706, 106407707, 125605521; histidinol-phosphate aminotransferase: 106354183, 106376811, 106395488, 106395902; aspartate aminotransferase, cytoplasmic: 106364273, 106355381, 106368856, 106367866, 106425823, 106446623, 106429959, 106371800, 106380752, 106394680, 106399919, 125593388; aspartate aminotransferase, mitochondrial: 106348365, 106451368, 106406282; bifunctional aspartate aminotransferase and glutamate/aspartate-prephenate aminotransferase: 106368705, 106446400, 106375928, 106411660.

Further reactions:
* 3-(4-Hydroxyphenyl)pyruvate <=> L-Tyrosine. L-Tyrosine + 2-Oxoglutarate <=> 3-(4-Hydroxyphenyl)pyruvate + L-Glutamate (R00734, EC 2.6.1.1, 2.6.1.5, 2.6.1.9). Catalysed by aspartate aminotransferase, chloroplastic: 106371888, 106453582, 106423385, 125609243; tyrosine aminotransferase: 106368591, 106363727, 106438398, 106374529, 106373574, 106381241, 106388375, 106384874, 106390999, 106399847, 106413506, 111197947, 106390270, 106440999, 106407706, 106407707, 125605521; histidinol-phosphate aminotransferase: 106354183, 106376811, 106395488, 106395902; aspartate aminotransferase, cytoplasmic: 106364273, 106355381, 106368856, 106367866, 106425823, 106446623, 106429959, 106371800, 106380752, 106394680, 106399919, 125593388; aspartate aminotransferase, mitochondrial: 106348365, 106451368, 106406282; bifunctional aspartate aminotransferase and glutamate/aspartate-prephenate aminotransferase: 106368705, 106446400, 106375928, 106411660.
* L-Arogenate => L-Tyrosine. L-Arogenate + NADP+ <=> L-Tyrosine + CO2 + NADPH + H+ (R00733, EC 1.3.1.78). Catalysed by arogenate dehydrogenase (NADP+), plant: 106438203, 106414620, 111200313, 125584331, 125591290.
* Indoleglycerol phosphate <=> Indole. Indoleglycerol phosphate <=> Indole + D-Glyceraldehyde 3-phosphate (R02340, EC 4.2.1.20). Catalysed by tryptophan synthase alpha chain: 106426750, 106415880, 106415239; tryptophan synthase beta chain: 106355318, 106362156, 106354950, 106371239, 106356223, 106440909, 106430438, 106362152, 106390556, 106399829, 106410812, 106366997, 106401644, 125591693, 125591949; tryptophan synthase beta chain: 106355450, 106445895, 106436375, 106376988, 106376499, 106407385.
* Indole => L-Tryptophan. L-Serine + Indole <=> L-Tryptophan + H2O (R00674, EC 4.2.1.20). Catalysed by tryptophan synthase alpha chain: 106426750, 106415880, 106415239; tryptophan synthase beta chain: 106355318, 106362156, 106354950, 106371239, 106356223, 106440909, 106430438, 106362152, 106390556, 106399829, 106410812, 106366997, 106401644, 125591693, 125591949; tryptophan synthase beta chain: 106355450, 106445895, 106436375, 106376988, 106376499, 106407385.

Compounds on the reference map, across all species:
Phosphoenolpyruvate; L-Tryptophan; L-Phenylalanine; L-Tyrosine; Anthranilate; 5-Phospho-alpha-D-ribose 1-diphosphate; Phenylpyruvate; 3,4-Dihydroxybenzoate; Chorismate; Prephenate; D-Erythrose 4-phosphate; Quinate; D-Fructose 1,6-bisphosphate; L-Aspartate 4-semialdehyde; Indole; Shikimate; 3-Hydroxybenzoate; L-Arogenate; 3-Dehydroquinate; D-Fructose 1-phosphate; 3-(4-Hydroxyphenyl)pyruvate; 5-O-(1-Carboxyvinyl)-3-phosphoshikimate; 1-(2-Carboxyphenylamino)-1-deoxy-D-ribulose 5-phosphate; 3-Dehydroshikimate; Shikimate 3-phosphate; Indoleglycerol phosphate; N-(5-Phospho-D-ribosyl)anthranilate; 2-Dehydro-3-deoxy-D-arabino-heptonate 7-phosphate; 6-Deoxy-5-ketofructose 1-phosphate; 2-Amino-3,7-dideoxy-D-threo-hept-6-ulosonic acid; L-Homophenylalanine; 2-Oxo-4-phenylbutyric acid; 2-Benzylmalic acid; 3-Benzylmalic acid; (4R,5R)-4,5-Dihydroxycyclohexa-1(6),2-diene-1-carboxylate

Modules complete in this genome:
* Shikimate pathway, phosphoenolpyruvate + erythrose-4P => chorismate (M00022)
* Tryptophan biosynthesis, chorismate => tryptophan (M00023)
* Tyrosine biosynthesis, chorismate => arogenate => tyrosine (M00040)
* Phenylalanine biosynthesis, chorismate => arogenate => phenylalanine (M00910)

Related pathways:
* Glycolysis / Gluconeogenesis; Pentose phosphate pathway; Ubiquinone and other terpenoid-quinone biosynthesis; Tyrosine metabolism; Phenylalanine metabolism; Tryptophan metabolism; Carbon fixation in photosynthetic organisms; Folate biosynthesis; Indole alkaloid biosynthesis; Phenylpropanoid biosynthesis; Isoquinoline alkaloid biosynthesis; Tropane, piperidine and pyridine alkaloid biosynthesis; Glucosinolate biosynthesis
